Organism: Pontibacillus litoralis JSM 072002. Proteins placed by automatic annotation (unreviewed entries).

Sub-pathway: XMP from IMP
Step 1 of 1: IMP dehydrogenase (EC 1.1.1.205). Genes: guaB (N784_08380, A0A0A5G0V3)
  IMP + NAD(+) + H2O = XMP + NADH + H(+) [RHEA:11708]

Pathway: XMP biosynthesis via de novo pathway (purine metabolism) in Pontibacillus litoralis JSM 072002.
